EMBL GEMs Glutamicibacter arilaitensis Re117: Transport, Inner Membrane
Organism: Glutamicibacter arilaitensis Re117
122 reactions and 65 genes.
The model file names no subsystems; reactions are grouped by the subsystem or pathway that their identifiers have in BiGG, VMH, KEGG or MetaCyc, so a group may be only a fragment of its pathway.

- 1,2-Diacyl-sn-glycerol (ditetradec-7-enoyl, n-C14:1) [periplasm] => 1,2-Diacyl-sn-glycerol (ditetradec-7-enoyl, n-C14:1) [cytosol]. 1,2 diacylglycerol transport via flipping (periplasm to cytoplasm, n-C14:1), no gene assigned.
- 1,2-Diacyl-sn-glycerol (dihexadec-9-enoyl, n-C16:1) [periplasm] => 1,2-Diacyl-sn-glycerol (dihexadec-9-enoyl, n-C16:1) [cytosol]. 1,2 diacylglycerol transport via flipping (periplasm to cytoplasm, n-C16:1), no gene assigned.
- 2-tetradec-7-enoyl-sn-glycerol 3-phosphate [periplasm] => 2-tetradec-7-enoyl-sn-glycerol 3-phosphate [cytosol]. 2-Acyl-sn-glycero-3-phosphatidate (n-C14:1) transporter via facilitated diffusion (periplasm), no gene assigned.
- 2-hexadec-9-enoyl-sn-glycerol 3-phosphate [periplasm] => 2-hexadec-9-enoyl-sn-glycerol 3-phosphate [cytosol]. 2-Acyl-sn-glycero-3-phosphatidate (n-C16:1) transporter via facilitated diffusion (periplasm), no gene assigned.
- 2-Acyl-sn-glycero-3-phosphoethanolamine (n-C12:0) [periplasm] => 2-Acyl-sn-glycero-3-phosphoethanolamine (n-C12:0) [cytosol]. 2-Acyl-sn-glycero-3-phosphoethanolamine (n-C12:0) transporter via facilitated diffusion (periplasm), no gene assigned.
- 2-Acyl-sn-glycero-3-phosphoethanolamine (n-C14:0) [periplasm] => 2-Acyl-sn-glycero-3-phosphoethanolamine (n-C14:0) [cytosol]. 2-Acyl-sn-glycero-3-phosphoethanolamine (n-C14:0) transporter via facilitated diffusion (periplasm), no gene assigned.
- 2-Acyl-sn-glycero-3-phosphoethanolamine (n-C14:1) [periplasm] => 2-Acyl-sn-glycero-3-phosphoethanolamine (n-C14:1) [cytosol]. 2-Acyl-sn-glycero-3-phosphoethanolamine (n-C14:1) transporter via facilitated diffusion (periplasm), no gene assigned.
- 2-Acyl-sn-glycero-3-phosphoethanolamine (n-C16:0) [periplasm] => 2-Acyl-sn-glycero-3-phosphoethanolamine (n-C16:0) [cytosol]. 2-Acyl-sn-glycero-3-phosphoethanolamine (n-C16:0) transporter via facilitated diffusion (periplasm), no gene assigned.
- 2-Acyl-sn-glycero-3-phosphoethanolamine (n-C16:1) [periplasm] => 2-Acyl-sn-glycero-3-phosphoethanolamine (n-C16:1) [cytosol]. 2-Acyl-sn-glycero-3-phosphoethanolamine (n-C16:1) transporter via facilitated diffusion (periplasm), no gene assigned.
- 2-Acyl-sn-glycero-3-phosphoethanolamine (n-C18:1) [periplasm] => 2-Acyl-sn-glycero-3-phosphoethanolamine (n-C18:1) [cytosol]. 2-Acyl-sn-glycero-3-phosphoethanolamine (n-C18:1) transporter via facilitated diffusion (periplasm), no gene assigned.
- 2-Acyl-sn-glycero-3-phosphoglycerol (n-C12:0) [periplasm] => 2-Acyl-sn-glycero-3-phosphoglycerol (n-C12:0) [cytosol]. 2-Acyl-sn-glycero-3-phosphoglycerol (n-C12:0) transporter via facilitated diffusion (periplasm), no gene assigned.
- 2-Acyl-sn-glycero-3-phosphoglycerol (n-C14:0) [periplasm] => 2-Acyl-sn-glycero-3-phosphoglycerol (n-C14:0) [cytosol]. 2-Acyl-sn-glycero-3-phosphoglycerol (n-C14:0) transporter via facilitated diffusion (periplasm), no gene assigned.
- 2-Acyl-sn-glycero-3-phosphoglycerol (n-C16:0) [periplasm] => 2-Acyl-sn-glycero-3-phosphoglycerol (n-C16:0) [cytosol]. 2-Acyl-sn-glycero-3-phosphoglycerol (n-C16:0) transporter via facilitated diffusion (periplasm), no gene assigned.
- 2-Acyl-sn-glycero-3-phosphoglycerol (n-C18:0) [periplasm] => 2-Acyl-sn-glycero-3-phosphoglycerol (n-C18:0) [cytosol]. 2-Acyl-sn-glycero-3-phosphoglycerol (n-C18:0) transporter via facilitated diffusion (periplasm), no gene assigned.
- 2-Acyl-sn-glycero-3-phosphoglycerol (n-C18:1) [periplasm] => 2-Acyl-sn-glycero-3-phosphoglycerol (n-C18:1) [cytosol]. 2-Acyl-sn-glycero-3-phosphoglycerol (n-C18:1) transporter via facilitated diffusion (periplasm), no gene assigned.
- H+ [periplasm] + 4-Hydroxyphenylacetate [periplasm] => H+ [cytosol] + 4-Hydroxyphenylacetate [cytosol]. 4 hydroxyphenylacetate transport in via proton symport periplasm, encoded by AARI_RS09130 [WP_013349012_1].
- 5-Dehydro-D-gluconate [periplasm] + H+ [periplasm] <=> 5-Dehydro-D-gluconate [cytosol] + H+ [cytosol]. 5-Dehydro-D-gluconate transport via proton symport, reversible (periplasm), encoded by AARI_RS08535 [WP_013348903_1].
- Acetate [periplasm] + H+ [periplasm] <=> Acetate [cytosol] + H+ [cytosol]. Acetate reversible transport via proton symport (periplasm), encoded by WP_081461095.1.
- Adenine [periplasm] + H+ [periplasm] <=> Adenine [cytosol] + H+ [cytosol]. Adenine transport via proton symport (reversible) (periplasm), encoded by AARI_RS01260 [WP_013347572_1] or WP_013350192.1.
- ATP [cytosol] + H2O [cytosol] + D-Alanyl-D-alanine [periplasm] => ADP [cytosol] + D-Alanyl-D-alanine [cytosol] + H+ [cytosol] + Phosphate [cytosol]. D-alanyl-D-alanine (DalaDala) transport via ABC system (periplasm), encoded by AARI_RS05535 [WP_013348344_1] and AARI_RS12425 [WP_013349627_1] and AARI_RS12430 [WP_013349628_1] and AARI_RS15155 [WP_013350154_1] and WP_081461118.1.
- L-Alanine [periplasm] + H+ [periplasm] => L-Alanine [cytosol] + H+ [cytosol]. L-alanine transport in via proton symport (periplasm), encoded by cycA [WP_013350399_1].
- Allantoin [periplasm] + H+ [periplasm] <=> Allantoin [cytosol] + H+ [cytosol]. Allantoin transport in via proton symport (periplasm), encoded by WP_013350536.1.
- L-Asparagine [periplasm] + H+ [periplasm] <=> L-Asparagine [cytosol] + H+ [cytosol]. L-asparagine reversible transport via proton symport (periplasm), encoded by AARI_RS13250 [WP_013349789_1].
- Beta-Alanine [periplasm] + H+ [periplasm] => Beta-Alanine [cytosol] + H+ [cytosol]. Beta-alanine transport in via proton symport (periplasm), encoded by cycA [WP_013350399_1].
- ATP [cytosol] + H2O [cytosol] + Cys-Gly [periplasm] => ADP [cytosol] + Cys-Gly [cytosol] + H+ [cytosol] + Phosphate [cytosol]. L-Cysteinylglycine (Cys-Gly) transport via ABC system (periplasm), encoded by AARI_RS05535 [WP_013348344_1] and AARI_RS12425 [WP_013349627_1] and AARI_RS12430 [WP_013349628_1] and AARI_RS15155 [WP_013350154_1] and WP_081461118.1.
- ATP [cytosol] + H2O [cytosol] + Choline [periplasm] => ADP [cytosol] + Choline [cytosol] + H+ [cytosol] + Phosphate [cytosol]. Choline transport via ABC system (periplasm), encoded by AARI_RS15030 [WP_013350129_1] and AARI_RS15045 [WP_013350132_1] and AARI_RS15040 [WP_081461222_1].
- Choline [periplasm] + H+ [periplasm] => Choline [cytosol] + H+ [cytosol]. Choline transport via proton symport (periplasm), encoded by betT [WP_013348096_1].
- Citrate [periplasm] + H+ [periplasm] => Citrate [cytosol] + H+ [cytosol]. CITt kt, encoded by AARI_RS01935 [WP_013347695_1] or AARI_RS08510 [WP_013348898_1].
- ATP [cytosol] + H2O [cytosol] + L-Carnitine [periplasm] => ADP [cytosol] + L-Carnitine [cytosol] + H+ [cytosol] + Phosphate [cytosol]. L-carnitine transport via ABC system (periplasm), encoded by AARI_RS15030 [WP_013350129_1] and AARI_RS15045 [WP_013350132_1] and AARI_RS15040 [WP_081461222_1].
- L-Carnitine [periplasm] + H+ [periplasm] <=> L-Carnitine [cytosol] + H+ [cytosol]. L-carnitine outward transport (H+ antiport), encoded by AARI_RS03385 [WP_013347951_1].
- D-Carnitine [periplasm] + H+ [periplasm] <=> D-Carnitine [cytosol] + H+ [cytosol]. D-carnitine outward transport (H+ antiport), encoded by AARI_RS03385 [WP_013347951_1].
- ATP [cytosol] + H2O [cytosol] + Crotonobetaine [periplasm] => ADP [cytosol] + Crotonobetaine [cytosol] + H+ [cytosol] + Phosphate [cytosol]. Crotonobetaine transport via ABC system (periplasm), no gene assigned.
- Crotonobetaine [periplasm] + H+ [periplasm] <=> Crotonobetaine [cytosol] + H+ [cytosol]. Cronobetaine outward transport (H+ antiport), encoded by AARI_RS03385 [WP_013347951_1].
- ATP [cytosol] + H2O [cytosol] + Cu2+ [periplasm] => ADP [cytosol] + Cu2+ [cytosol] + H+ [cytosol] + Phosphate [cytosol]. Copper transport via ABC system (periplasm) (EC 3.6.3.4), encoded by WP_049862713.1.
- D-Alanine [periplasm] + H+ [periplasm] => D-Alanine [cytosol] + H+ [cytosol]. D-alanine transport in via proton symport (periplasm), encoded by cycA [WP_013350399_1].
- H+ [periplasm] + D Arabinose [cytosol] => H+ [cytosol] + D Arabinose [periplasm]. D-arabinose transport via proton antiport (periplasm), encoded by AARI_RS05035 [WP_013348250_1] or AARI_RS12450 [WP_013349632_1].
- H+ [periplasm] + D-Lactate [periplasm] <=> H+ [cytosol] + D-Lactate [cytosol]. D-lactate transport via proton symport (periplasm), encoded by AARI_RS14995 [WP_013350121_1].
- H+ [periplasm] + D-Serine [periplasm] => H+ [cytosol] + D-Serine [cytosol]. D-serine transport in via proton symport (periplasm), encoded by cycA [WP_013350399_1].
- GTP [cytosol] + H2O [cytosol] + Fe3+ [periplasm] => Fe3+ [cytosol] + GDP [cytosol] + H+ [cytosol] + Phosphate [cytosol]. Iron (III) transport via ABC system (GTP) (periplasm), encoded by obgE [WP_013349161_1].
- ATP [cytosol] + Enterochelin [cytosol] + H2O [cytosol] => ADP [cytosol] + H+ [cytosol] + Phosphate [cytosol] + Enterochelin [periplasm]. Enterochelin transport2 via ABC system periplasm, encoded by AARI_RS13540 [WP_013349845_1].
- Enterochelin [cytosol] + H+ [periplasm] => H+ [cytosol] + Enterochelin [periplasm]. Enterochelin transport (secretion), encoded by WP_065763538.1.
- Formamide [cytosol] <=> Formamide [periplasm]. Formamide transport, no gene assigned.
- Fumarate [periplasm] + 2 H+ [periplasm] => Fumarate [cytosol] + 2 H+ [cytosol]. Fumarate transport via proton symport (2 H) (periplasm), encoded by WP_081461095.1.
- D-Galactonate [periplasm] + H+ [periplasm] => D-Galactonate [cytosol] + H+ [cytosol]. D-galactonate transport via proton symport (periplasm), encoded by AARI_RS16965 [WP_013350470_1].
- D-Galactose [periplasm] + H+ [periplasm] => D-Galactose [cytosol] + H+ [cytosol]. D-galactose transport in via proton symport (periplasm), encoded by AARI_RS02235 [WP_013347754_1].
- D-Gluconate [periplasm] + H+ [periplasm] <=> D-Gluconate [cytosol] + H+ [cytosol]. D-gluconate transport via proton symport, reversible (periplasm), encoded by AARI_RS08535 [WP_013348903_1].
- D-Glucose [periplasm] + H+ [periplasm] => D-Glucose [cytosol] + H+ [cytosol]. D-glucose transport in via proton symport (periplasm), encoded by AARI_RS00595 [WP_013347451_1] or AARI_RS02235 [WP_013347754_1].
- ATP [cytosol] + H2O [cytosol] + L-Glutamine [periplasm] => ADP [cytosol] + L-Glutamine [cytosol] + H+ [cytosol] + Phosphate [cytosol]. L-glutamine transport via ABC system (periplasm) (EC 3.6.3.21), encoded by AARI_RS13085 [WP_013349756_1] and WP_081461156.1.
- L-Glutamate [periplasm] + H+ [periplasm] <=> L-Glutamate [cytosol] + H+ [cytosol]. L-glutamate transport via proton symport, reversible (periplasm), encoded by WP_081461095.1.
- 4-Aminobutanoate [cytosol] + L-Glutamate [periplasm] <=> L-Glutamate [cytosol] + 4-Aminobutanoate [periplasm]. 4-aminobutyrate/glutamate antiport (periplasm), no gene assigned.
- 4-Aminobutanoate [periplasm] + H+ [periplasm] => 4-Aminobutanoate [cytosol] + H+ [cytosol]. 4-aminobutyrate transport in via proton symport (periplasm), encoded by AARI_RS09840 [WP_013349150_1].
- ATP [cytosol] + H2O [cytosol] + Glycine betaine [periplasm] => ADP [cytosol] + Glycine betaine [cytosol] + H+ [cytosol] + Phosphate [cytosol]. Glycine betaine transport via ABC system (periplasm), encoded by AARI_RS15030 [WP_013350129_1] and AARI_RS15045 [WP_013350132_1] and AARI_RS15040 [WP_081461222_1].
- Glycine betaine [periplasm] + H+ [periplasm] => Glycine betaine [cytosol] + H+ [cytosol]. Glycine betaine transport via proton symport (periplasm), encoded by AARI_RS03385 [WP_013347951_1].
- Glycolate [periplasm] + H+ [periplasm] <=> Glycolate [cytosol] + H+ [cytosol]. Glycolate transport via proton symport, reversible (periplasm), encoded by AARI_RS14995 [WP_013350121_1].
- Glycerol [cytosol] <=> Glycerol [periplasm]. Glycerol transport via channel (periplasm), spontaneous (no gene).
- Glycine [periplasm] + H+ [periplasm] => Glycine [cytosol] + H+ [cytosol]. Glycine transport in via proton symport (periplasm), encoded by cycA [WP_013350399_1].
- H2O [periplasm] <=> H2O [cytosol]. H2O transport via diffusion (periplasm), spontaneous (no gene).
- H+ [periplasm] + Hexanoate (n-C6:0) [periplasm] <=> H+ [cytosol] + Hexanoate (n-C6:0) [cytosol]. Hexanoate transport via proton symport, reversible (periplasm), no gene assigned.
- ATP [cytosol] + H2O [cytosol] + L-Histidine [periplasm] => ADP [cytosol] + H+ [cytosol] + L-Histidine [cytosol] + Phosphate [cytosol]. L-histidine transport via ABC system (periplasm) (EC 3.6.3.21), encoded by AARI_RS13085 [WP_013349756_1] and WP_081461156.1.
- H+ [periplasm] + L-Histidine [periplasm] <=> H+ [cytosol] + L-Histidine [cytosol]. L-histidine reversible transport via proton symport (periplasm), encoded by AARI_RS01450 [WP_013347606_1].
- H+ [periplasm] + Isocitrate [periplasm] <=> H+ [cytosol] + Isocitrate [cytosol]. ICITt kt, encoded by AARI_RS01935 [WP_013347695_1] or AARI_RS08510 [WP_013348898_1].
- H+ [periplasm] + L-Idonate [periplasm] <=> H+ [cytosol] + L-Idonate [cytosol]. L-idonate transport via proton symport, reversible (periplasm) (EC 3.6.3), encoded by AARI_RS08535 [WP_013348903_1].
- Lactose [cytosol] + H+ [periplasm] => H+ [cytosol] + Lactose [periplasm]. Lactose transport via proton aniport (periplasm), encoded by AARI_RS05035 [WP_013348250_1].
- H+ [periplasm] + L-Lactate [periplasm] <=> H+ [cytosol] + L-Lactate [cytosol]. L-lactate reversible transport via proton symport (periplasm), encoded by AARI_RS14995 [WP_013350121_1].
- 2 H+ [periplasm] + L-Malate [periplasm] => 2 H+ [cytosol] + L-Malate [cytosol]. Malate transport via proton symport (2 H) (periplasm), encoded by WP_081461095.1.
- H+ [periplasm] + Mn2+ [periplasm] => H+ [cytosol] + Mn2+ [cytosol]. Manganese (Mn+2) transport in via proton symport (periplasm), encoded by AARI_RS14805 [WP_013350086_1] and AARI_RS16015 [WP_013350294_1] and WP_041650123.1.
- 2 H+ [periplasm] + Oxaloacetate [periplasm] => 2 H+ [cytosol] + Oxaloacetate [cytosol]. Oxaloacetate transport via proton symport 2 H  periplasm, encoded by WP_081461095.1.
- ATP [cytosol] + H2O [cytosol] + 1,2-ditetradec-7-enoyl-sn-glycerol 3-phosphate [cytosol] => ADP [cytosol] + H+ [cytosol] + Phosphate [cytosol] + 1,2-ditetradec-7-enoyl-sn-glycerol 3-phosphate [periplasm]. Phosphatidate transport via ABC system (n-C14:1, periplasm), encoded by AARI_RS16685 [WP_013350416_1] or AARI_RS17840 [WP_013350633_1].
- ATP [cytosol] + H2O [cytosol] + 1,2-dihexadecanoyl-sn-glycerol 3-phosphate [cytosol] => ADP [cytosol] + H+ [cytosol] + Phosphate [cytosol] + 1,2-dihexadecanoyl-sn-glycerol 3-phosphate [periplasm]. Phosphatidate transport via ABC system (n-C16:0, periplasm), encoded by AARI_RS16685 [WP_013350416_1] or AARI_RS17840 [WP_013350633_1].
- ATP [cytosol] + H2O [cytosol] + 1,2-dihexadec-9-enoyl-sn-glycerol 3-phosphate [cytosol] => ADP [cytosol] + H+ [cytosol] + Phosphate [cytosol] + 1,2-dihexadec-9-enoyl-sn-glycerol 3-phosphate [periplasm]. Phosphatidate transport via ABC system (n-C16:1, periplasm), encoded by AARI_RS16685 [WP_013350416_1] or AARI_RS17840 [WP_013350633_1].
- ATP [cytosol] + H2O [cytosol] + 1,2-dioctadecanoyl-sn-glycerol 3-phosphate [cytosol] => ADP [cytosol] + H+ [cytosol] + Phosphate [cytosol] + 1,2-dioctadecanoyl-sn-glycerol 3-phosphate [periplasm]. Phosphatidate transport via ABC system (n-C18:0, periplasm), encoded by AARI_RS16685 [WP_013350416_1] or AARI_RS17840 [WP_013350633_1].
- ATP [cytosol] + H2O [cytosol] + 1,2-dioctadec-11-enoyl-sn-glycerol 3-phosphate [cytosol] => ADP [cytosol] + H+ [cytosol] + Phosphate [cytosol] + 1,2-dioctadec-11-enoyl-sn-glycerol 3-phosphate [periplasm]. Phosphatidate transport via ABC system (n-C18:1, periplasm), encoded by AARI_RS16685 [WP_013350416_1] or AARI_RS17840 [WP_013350633_1].
- ATP [cytosol] + H2O [cytosol] + Phosphatidylethanolamine (didodecanoyl, n-C12:0) [cytosol] => ADP [cytosol] + H+ [cytosol] + Phosphate [cytosol] + Phosphatidylethanolamine (didodecanoyl, n-C12:0) [periplasm]. Phosphatidylethanolamine transport via ABC system (n-C12:0, periplasm), encoded by AARI_RS14130 [WP_013349960_1] or AARI_RS16685 [WP_013350416_1] or AARI_RS17840 [WP_013350633_1].
- ATP [cytosol] + H2O [cytosol] + Phosphatidylethanolamine (ditetradecanoyl, n-C14:0) [cytosol] => ADP [cytosol] + H+ [cytosol] + Phosphate [cytosol] + Phosphatidylethanolamine (ditetradecanoyl, n-C14:0) [periplasm]. Phosphatidylethanolamine transport via ABC system (n-C14:0, periplasm), encoded by AARI_RS16685 [WP_013350416_1] or AARI_RS17840 [WP_013350633_1].
- ATP [cytosol] + H2O [cytosol] + Phosphatidylethanolamine (ditetradec-7-enoyl, n-C14:1) [cytosol] => ADP [cytosol] + H+ [cytosol] + Phosphate [cytosol] + Phosphatidylethanolamine (ditetradec-7-enoyl, n-C14:1) [periplasm]. Phosphatidylethanolamine transport via ABC system (n-C14:1, periplasm), encoded by AARI_RS16685 [WP_013350416_1] or AARI_RS17840 [WP_013350633_1].
- ATP [cytosol] + H2O [cytosol] + Phosphatidylethanolamine (dihexadecanoyl, n-C16:0) [cytosol] => ADP [cytosol] + H+ [cytosol] + Phosphate [cytosol] + Phosphatidylethanolamine (dihexadecanoyl, n-C16:0) [periplasm]. Phosphatidylethanolamine transport via ABC system (n-C16:0, periplasm), encoded by AARI_RS14130 [WP_013349960_1] or AARI_RS16685 [WP_013350416_1] or AARI_RS17840 [WP_013350633_1].
- ATP [cytosol] + H2O [cytosol] + Phosphatidylethanolamine (dihexadec-9enoyl, n-C16:1) [cytosol] => ADP [cytosol] + H+ [cytosol] + Phosphate [cytosol] + Phosphatidylethanolamine (dihexadec-9enoyl, n-C16:1) [periplasm]. Phosphatidylethanolamine transport via ABC system (n-C16:1, periplasm), encoded by AARI_RS14130 [WP_013349960_1] or AARI_RS16685 [WP_013350416_1] or AARI_RS17840 [WP_013350633_1].
- ATP [cytosol] + H2O [cytosol] + Phosphatidylethanolamine (dioctadec-11-enoyl, n-C18:1) [cytosol] => ADP [cytosol] + H+ [cytosol] + Phosphate [cytosol] + Phosphatidylethanolamine (dioctadec-11-enoyl, n-C18:1) [periplasm]. Phosphatidylethanolamine transport via ABC system (n-C18:1, periplasm), encoded by AARI_RS14130 [WP_013349960_1] or AARI_RS16685 [WP_013350416_1] or AARI_RS17840 [WP_013350633_1].
- ATP [cytosol] + H2O [cytosol] + Phosphatidylglycerol (didodecanoyl, n-C12:0) [cytosol] => ADP [cytosol] + H+ [cytosol] + Phosphate [cytosol] + Phosphatidylglycerol (didodecanoyl, n-C12:0) [periplasm]. Phosphatidylglycerol transport via ABC system (n-C12:0, periplasm), encoded by AARI_RS16685 [WP_013350416_1] or AARI_RS17840 [WP_013350633_1].
- ATP [cytosol] + H2O [cytosol] + Phosphatidylglycerol (ditetradecanoyl, n-C14:0) [cytosol] => ADP [cytosol] + H+ [cytosol] + Phosphate [cytosol] + Phosphatidylglycerol (ditetradecanoyl, n-C14:0) [periplasm]. Phosphatidylglycerol transport via ABC system (n-C14:0, periplasm), encoded by AARI_RS16685 [WP_013350416_1] or AARI_RS17840 [WP_013350633_1].
- ATP [cytosol] + H2O [cytosol] + Phosphatidylglycerol (ditetradec-7-enoyl, n-C14:1) [cytosol] => ADP [cytosol] + H+ [cytosol] + Phosphate [cytosol] + Phosphatidylglycerol (ditetradec-7-enoyl, n-C14:1) [periplasm]. Phosphatidylglycerol transport via ABC system (n-C14:1, periplasm), encoded by AARI_RS16685 [WP_013350416_1] or AARI_RS17840 [WP_013350633_1].
- ATP [cytosol] + H2O [cytosol] + Phosphatidylglycerol (dihexadecanoyl, n-C16:0) [cytosol] => ADP [cytosol] + H+ [cytosol] + Phosphate [cytosol] + Phosphatidylglycerol (dihexadecanoyl, n-C16:0) [periplasm]. Phosphatidylglycerol transport via ABC system (n-C16:0, periplasm), encoded by AARI_RS16685 [WP_013350416_1] or AARI_RS17840 [WP_013350633_1].
- ATP [cytosol] + H2O [cytosol] + Phosphatidylglycerol (dihexadec-9-enoyl, n-C16:1) [cytosol] => ADP [cytosol] + H+ [cytosol] + Phosphate [cytosol] + Phosphatidylglycerol (dihexadec-9-enoyl, n-C16:1) [periplasm]. Phosphatidylglycerol transport via ABC system (n-C16:1, periplasm), encoded by AARI_RS16685 [WP_013350416_1] or AARI_RS17840 [WP_013350633_1].
- ATP [cytosol] + H2O [cytosol] + Phosphatidylglycerol (dioctadecanoyl, n-C18:0) [cytosol] => ADP [cytosol] + H+ [cytosol] + Phosphate [cytosol] + Phosphatidylglycerol (dioctadecanoyl, n-C18:0) [periplasm]. Phosphatidylglycerol transport via ABC system (n-C18:0, periplasm), encoded by AARI_RS16685 [WP_013350416_1] or AARI_RS17840 [WP_013350633_1].
- ATP [cytosol] + H2O [cytosol] + Phosphatidylglycerol (dioctadec-11-enoyl, n-C18:1) [cytosol] => ADP [cytosol] + H+ [cytosol] + Phosphate [cytosol] + Phosphatidylglycerol (dioctadec-11-enoyl, n-C18:1) [periplasm]. Phosphatidylglycerol transport via ABC system (n-C18:1, periplasm), encoded by AARI_RS16685 [WP_013350416_1] or AARI_RS17840 [WP_013350633_1].
- ATP [cytosol] + H2O [cytosol] + Phosphatidylglycerophosphate (dihexadecanoyl, n-C16:0) [cytosol] => ADP [cytosol] + H+ [cytosol] + Phosphate [cytosol] + Phosphatidylglycerophosphate (dihexadecanoyl, n-C16:0) [periplasm]. Phosphatidylglycerophosphate transport via ABC system (n-C16:0, periplasm), encoded by AARI_RS14130 [WP_013349960_1] or AARI_RS16685 [WP_013350416_1] or AARI_RS17840 [WP_013350633_1].
- ATP [cytosol] + H2O [cytosol] + Phosphatidylglycerophosphate (dioctadecanoyl, n-C18:0) [cytosol] => ADP [cytosol] + H+ [cytosol] + Phosphate [cytosol] + Phosphatidylglycerophosphate (dioctadecanoyl, n-C18:0) [periplasm]. Phosphatidylglycerophosphate transport via ABC system (n-C18:0, periplasm), encoded by AARI_RS14130 [WP_013349960_1] or AARI_RS16685 [WP_013350416_1] or AARI_RS17840 [WP_013350633_1].
- ATP [cytosol] + H2O [cytosol] + Phosphatidylglycerophosphate (dioctadec-11-enoyl, n-C18:1) [cytosol] => ADP [cytosol] + H+ [cytosol] + Phosphate [cytosol] + Phosphatidylglycerophosphate (dioctadec-11-enoyl, n-C18:1) [periplasm]. Phosphatidylglycerophosphate transport via ABC system (n-C18:1, periplasm), encoded by AARI_RS14130 [WP_013349960_1] or AARI_RS16685 [WP_013350416_1] or AARI_RS17840 [WP_013350633_1].
- ATP [cytosol] + H2O [cytosol] + Protoheme [cytosol] => ADP [cytosol] + H+ [cytosol] + Phosphate [cytosol] + Protoheme [periplasm]. Protoheme transport via ABC system (periplasm) (EC 3.6.3.41), encoded by secD [WP_013349088_1] and WP_081461137.1 and WP_081461206.1.
- H+ [periplasm] + L-Phenylalanine [periplasm] <=> H+ [cytosol] + L-Phenylalanine [cytosol]. L-phenylalanine reversible transport via proton symport (periplasm), encoded by AARI_RS01450 [WP_013347606_1].
- Sodium [periplasm] + Propionate (n-C3:0) [periplasm] => Sodium [cytosol] + Propionate (n-C3:0) [cytosol]. Na+/Propionate symporter (periplasm), encoded by putP [WP_013350019_1].
- ATP [cytosol] + H2O [cytosol] + L-Proline [periplasm] => ADP [cytosol] + H+ [cytosol] + Phosphate [cytosol] + L-Proline [cytosol]. L-proline transport via ABC system (periplasm), encoded by AARI_RS15030 [WP_013350129_1] and AARI_RS15045 [WP_013350132_1] and AARI_RS15040 [WP_081461222_1].
- H+ [periplasm] + L-Proline [periplasm] <=> H+ [cytosol] + L-Proline [cytosol]. L-proline reversible transport via proton symport (periplasm), encoded by AARI_RS03385 [WP_013347951_1] or WP_081461205.1.
- ATP [cytosol] + H2O [cytosol] + L-Prolinylglycine [periplasm] => ADP [cytosol] + H+ [cytosol] + Phosphate [cytosol] + L-Prolinylglycine [cytosol]. L-Prolinylglycine (Pro-Gly) transport via ABC system (periplasm), encoded by AARI_RS05535 [WP_013348344_1] and AARI_RS12425 [WP_013349627_1] and AARI_RS12430 [WP_013349628_1] and AARI_RS15155 [WP_013350154_1] and WP_081461118.1.
- Sodium [periplasm] + L-Proline [periplasm] => Sodium [cytosol] + L-Proline [cytosol]. Na+/Proline-L symporter (periplasm), encoded by putP [WP_013350019_1].
- ATP [cytosol] + H2O [cytosol] + Putrescine [periplasm] => ADP [cytosol] + H+ [cytosol] + Phosphate [cytosol] + Putrescine [cytosol]. Putrescine transport via ABC system (periplasm) (EC 3.6.3.31), encoded by ettA [WP_013349210_1].
- H+ [periplasm] + Putrescine [periplasm] => H+ [cytosol] + Putrescine [cytosol]. Putrescine transport in via proton symport, encoded by AARI_RS14875 [WP_013350098_1].
- ATP [cytosol] + H2O [cytosol] + D-Ribose [periplasm] => ADP [cytosol] + H+ [cytosol] + Phosphate [cytosol] + D-Ribose [cytosol]. D-ribose transport via ABC system (periplasm) (EC 3.6.3.17), encoded by AARI_RS04185 [WP_013348101_1] or (AARI_RS04185 [WP_013348101_1] and AARI_RS06850 [WP_013348602_1] and rbsD [WP_013350080_1] and WP_081461221.1).
- ATP [cytosol] + H2O [cytosol] + Salmochelin-S4 [cytosol] => ADP [cytosol] + H+ [cytosol] + Phosphate [cytosol] + Salmochelin-S4 [periplasm]. Salmochelin S4 transport via ABC system periplasm, encoded by AARI_RS13540 [WP_013349845_1].
- H+ [periplasm] + Shikimate [periplasm] => H+ [cytosol] + Shikimate [cytosol]. Shikimate transport in via proton symport (periplasm), encoded by AARI_RS14525 [WP_013350034_1].
- D-tartrate [periplasm] <=> D-tartrate [cytosol]. D Tartrate facilitated transport periplasm, no gene assigned.
- L-Threonine [cytosol] + H+ [periplasm] => H+ [cytosol] + L-Threonine [periplasm]. L-threonine efflux transport via proton antiport (periplasm), encoded by AARI_RS08305 [WP_013348860_1].
- H+ [periplasm] + L-Tryptophan [periplasm] <=> H+ [cytosol] + L-Tryptophan [cytosol]. L-tryptophan reversible transport via proton symport (periplasm), encoded by AARI_RS01450 [WP_013347606_1].
- H+ [periplasm] + L-Tyrosine [periplasm] <=> H+ [cytosol] + L-Tyrosine [cytosol]. L-tyrosine reversible transport via proton symport (periplasm), encoded by AARI_RS01450 [WP_013347606_1].
- H+ [periplasm] + 4-Hydroxybenzoate [periplasm] <=> 4-Hydroxybenzoate [cytosol] + H+ [cytosol]. UHBZ1t LPAREN pp RPAREN, encoded by WP_081461207.1.
- H+ [periplasm] + Uracil [periplasm] => H+ [cytosol] + Uracil [cytosol]. Uracil transport in via proton symport (periplasm), encoded by AARI_RS00600 [WP_013347452_1].
- H+ [periplasm] + L-Xylulose [periplasm] => H+ [cytosol] + L-Xylulose [cytosol]. L-xylulose transport in via proton symport (periplasm), no gene assigned.
- ATP [cytosol] + H2O [cytosol] + L-Arginine [periplasm] => ADP [cytosol] + L-Arginine [cytosol] + H+ [cytosol] + Phosphate [cytosol]. L-arginine transport via ABC system (periplasm) (EC 3.6.3.21), encoded by AARI_RS13085 [WP_013349756_1] and WP_081461156.1.
- L-Arginine [cytosol] + H+ [periplasm] => H+ [cytosol] + L-Arginine [periplasm]. L-arginine transport out via proton antiport (cytoplasm to periplasm), encoded by WP_013347417.1.
- H+ [periplasm] + Arsenate [periplasm] <=> Arsenate [cytosol] + H+ [cytosol]. Arsenate reversible transport via symport (periplasm), no gene assigned.
- Arsenate [cytosol] + Sodium [periplasm] => Sodium [cytosol] + Arsenate [periplasm]. Arsenate transporter via sodium antiport (periplasm), encoded by arsB [WP_013350495_1].
- ATP [cytosol] + L-Cysteine [cytosol] + H2O [cytosol] => ADP [cytosol] + H+ [cytosol] + Phosphate [cytosol] + L-Cysteine [periplasm]. L-cysteine export via ABC system (cytoplasm to periplasm) (EC 3.6.3.21), encoded by AARI_RS14380 [WP_013350008_1].
- ATP [cytosol] + H2O [cytosol] + L-Cysteine [periplasm] => ADP [cytosol] + L-Cysteine [cytosol] + H+ [cytosol] + Phosphate [cytosol]. L-cysteine uptake via ABC system (periplasm) (EC 3.6.3.21), no gene assigned.
- ATP [cytosol] + Reduced glutathione [cytosol] + H2O [cytosol] => ADP [cytosol] + H+ [cytosol] + Phosphate [cytosol] + Reduced glutathione [periplasm]. Glutathione export via ABC system (cytoplasm to periplasm), encoded by AARI_RS14380 [WP_013350008_1] or AARI_RS16685 [WP_013350416_1].
- ATP [cytosol] + H2O [cytosol] + Reduced glutathione [periplasm] => ADP [cytosol] + Reduced glutathione [cytosol] + H+ [cytosol] + Phosphate [cytosol]. Reduced glutathione via ABC system (periplasm), encoded by (AARI_RS05535 [WP_013348344_1] and AARI_RS05540 [WP_013348345_1] and AARI_RS05570 [WP_013348351_1] and AARI_RS15145 [WP_013350152_1]) or (AARI_RS05540 [WP_013348345_1] and AARI_RS05570 [WP_013348351_1] and AARI_RS15145 [WP_013350152_1] and WP_041650331.1) or (AARI_RS05570 [WP_013348351_1] and AARI_RS15145 [WP_013350152_1] and AARI_RS15150 [WP_013350153_1] and AARI_RS16830 [WP_041649130_1]).
- ATP [cytosol] + H2O [cytosol] + L-Lysine [periplasm] => ADP [cytosol] + H+ [cytosol] + L-Lysine [cytosol] + Phosphate [cytosol]. L-lysine transport via ABC system (periplasm) (EC 3.6.3.21), encoded by AARI_RS13085 [WP_013349756_1] and WP_081461156.1.
- L-Lysine [cytosol] + H+ [periplasm] => H+ [cytosol] + L-Lysine [periplasm]. L-lysine transport out via proton antiport (cytoplasm to periplasm), encoded by WP_013347417.1 or AARI_RS08305 [WP_013348860_1].
- H+ [periplasm] + L-Lysine [periplasm] => H+ [cytosol] + L-Lysine [cytosol]. L-lysine transport in via proton symport (periplasm), encoded by AARI_RS00640 [WP_013347459_1].
- H+ [periplasm] + Melibiose [periplasm] => H+ [cytosol] + Melibiose [cytosol]. Melibiose transport in via symport (periplasm), no gene assigned.
- Melibiose [cytosol] + H+ [periplasm] => H+ [cytosol] + Melibiose [periplasm]. Melibiose transport in via antiport (periplasm), encoded by AARI_RS05035 [WP_013348250_1].
- 2 H+ [periplasm] + Succinate [periplasm] => 2 H+ [cytosol] + Succinate [cytosol]. Succinate transport via proton symport (2 H) (periplasm), encoded by WP_081461095.1.
- Succinate [cytosol] + H+ [periplasm] => H+ [cytosol] + Succinate [periplasm]. Succinate transport out via proton antiport (periplasm), no gene assigned.

Genes: AARI_RS09130, AARI_RS08535, AARI_RS09840, WP_081461095.1, AARI_RS01260, WP_013350192.1, AARI_RS05535, AARI_RS12425, AARI_RS12430, AARI_RS15155, WP_081461118.1, cycA, WP_013350536.1, AARI_RS13085, WP_081461156.1, WP_013347417.1, AARI_RS13250, arsB, AARI_RS15030, AARI_RS15045, AARI_RS15040, betT, AARI_RS01935, AARI_RS08510, AARI_RS03385, WP_049862713.1, AARI_RS14380, AARI_RS05035, AARI_RS12450, AARI_RS14995, obgE, AARI_RS13540, WP_065763538.1, AARI_RS16965, AARI_RS02235, AARI_RS00595, AARI_RS16685, AARI_RS05540, AARI_RS05570, AARI_RS15145, WP_041650331.1, AARI_RS15150, AARI_RS16830, AARI_RS01450, AARI_RS00640, AARI_RS08305, AARI_RS14805, AARI_RS16015, WP_041650123.1, AARI_RS17840, AARI_RS14130, secD, WP_081461137.1, WP_081461206.1, putP, WP_081461205.1, ettA, AARI_RS14875, AARI_RS04185, AARI_RS06850, rbsD, WP_081461221.1, AARI_RS14525, WP_081461207.1, AARI_RS00600